RNA degradation - Desulforamulus ferrireducens
KEGG pathway dfg03018
Organism: Desulforamulus ferrireducens (Prokaryotes > Bacteria > Clostridia > Desulforamulus)
The steps and any description are KEGG's general ones. This genome's genes are matched to them by orthology.
Class: Genetic Information Processing > Folding, sorting and degradation

The correct processing, quality control and turnover of cellular RNA molecules are critical to many aspects in the expression of genetic information. In eukaryotes, two major pathways of mRNA decay exist and both pathways are initiated by poly(A) shortening of the mRNA. In the 5' to 3' pathway, this is followed by decapping which then permits the 5' to 3' exonucleolytic degradation of transcripts. In the 3' to 5' pathway, the exosome, a large multisubunit complex, plays a key role. The exosome exists in archaeal cells, too. In bacteria, endoribonuclease E, a key enzyme involved in RNA decay and processing, organizes a protein complex called degradosome. RNase E or R interacts with the phosphate-dependent exoribonuclease polynucleotide phosphorylase, DEAD-box helicases, and additional factors in the RNA-degrading complex.

## Genes
B0537_08705: phosphopyruvate hydratase [K01689; EC 4.2.1.11]
B0537_15125: phosphopyruvate hydratase [K01689; EC 4.2.1.11]
B0537_09655: polyribonucleotide nucleotidyltransferase [K00962; EC 2.7.7.8]
B0537_00950: DEAD/DEAH box helicase [K05592; EC 5.6.2.7]
B0537_06045: DEAD/DEAH box helicase [K05592; EC 5.6.2.7]
B0537_09500: RNA helicase [K05592; EC 5.6.2.7]
B0537_15920: DNA helicase RecQ [K03654; EC 5.6.2.4]
B0537_15775: transcription termination factor Rho [K03628]
B0537_09490: ribonuclease Y [K18682; EC 3.1.-.-]
B0537_07325: ribonuclease J [K12574; EC 3.1.-.-]
B0537_09595: ribonuclease J [K12574; EC 3.1.-.-]
B0537_12000: 6-phosphofructokinase [K00850; EC 2.7.1.11]
B0537_12980: molecular chaperone DnaK [K04043]
B0537_14295: chaperonin GroL [K04077; EC 5.6.1.7]
B0537_09305: RNA chaperone Hfq [K03666]
